Organism: Pragia fontium 24613, genome GCF_001026985.1 (Gammaproteobacteria); 6 of 10 orthologous groups of one pathway present.

- AceF, Pyruvate/2-oxoglutarate dehydrogenase complex, dihydrolipoamide acyltransferase (E2) component (COG0508; EC 2.3.1.12): QQ39_RS04600 (WP_047780189.1, 623 aa), QQ39_RS07335 (WP_047780656.1, 406 aa)
- PorA, Pyruvate:ferredoxin oxidoreductase or related 2-oxoacid:ferredoxin oxidoreductase, alpha subunit (COG0674; EC 1.2.7.1): QQ39_RS08565 (WP_047780868.1, 1179 aa)
- PorB, Pyruvate:ferredoxin oxidoreductase or related 2-oxoacid:ferredoxin oxidoreductase, beta subunit (COG1013; EC 1.2.7.1): QQ39_RS08565 (WP_047780868.1, 1179 aa)
- PorG, Pyruvate:ferredoxin oxidoreductase or related 2-oxoacid:ferredoxin oxidoreductase, gamma subunit (COG1014; EC 1.2.7.1): QQ39_RS08565 (WP_047780868.1, 1179 aa)
- PflD, Pyruvate-formate lyase (COG1882; EC 2.3.1.54): QQ39_RS10980 (WP_047781278.1, 1142 aa), QQ39_RS11460 (WP_047781358.1, 760 aa)
- AceE, Pyruvate dehydrogenase complex, dehydrogenase (E1) component (COG2609; EC 1.2.4.1): QQ39_RS04595 (WP_047780188.1, 889 aa)
Not found in this genome: AcoB (COG0022), AcoA (COG1071), PorD (COG1144), PDC1 (COG3961)

Pathway or system: Pyruvate oxidation.
